Pathway: Two-component system - Flavobacterium commune
KEGG pathway fcm02020
Organism: Flavobacterium commune (Prokaryotes > Bacteria > Bacteroidota > Flavobacterium)
The steps and any description are KEGG's general ones. This genome's genes are matched to them by orthology.
Class: Environmental Information Processing > Signal transduction

Two-component signal transduction systems enable bacteria to sense, respond, and adapt to changes in their environment or in their intracellular state. Each two-component system consists of a sensor protein-histidine kinase (HK) and a response regulator (RR). In the prototypical two-component pathway, the sensor HK phosphorylates its own conserved His residue in response to a signal(s) in the environment. Subsequently, the phosphoryl group of HK is transferred onto a specific Asp residue on the RR. The activated RR can then effect changes in cellular physiology, often by regulating gene expression. Two-component pathways thus often enable cells to sense and respond to stimuli by inducing changes in transcription.

Interactions and regulation (reference wiring, genes placed by orthology)
- Orthophosphate is linked to BIW12_07980 [phoR]/BIW12_15205 [phoR] (relation type not given).
- BIW12_07980 [phoR]/BIW12_15205 [phoR] activates BIW12_04500 [phoB1]/BIW12_07975 [phoB1] by phosphorylation.
- BIW12_14950 [nreC] induces expression of BIW12_14950 [nreC].

Genes
- BIW12_07980: two-component sensor histidine kinase [K07636; EC 2.7.13.3]
- BIW12_15205: two-component sensor histidine kinase [K07636; EC 2.7.13.3]
- BIW12_04500: response regulator [K07658]
- BIW12_07975: DNA-binding response regulator [K07658]
- BIW12_07990: phosphate ABC transporter substrate-binding protein [K02040]
- BIW12_08815: DNA-binding response regulator [K07667]
- BIW12_01060: heme
- BIW12_12815: response regulator [K07668]
- BIW12_11140: chromosomal replication initiation protein DnaA [K02313]
- BIW12_15160: peptidase M15 [K08641; EC 3.4.13.22]
- BIW12_00920: DNA-binding response regulator [K07684]
- BIW12_14950: DNA-binding response regulator [K07696]
- BIW12_02880: glutamine synthetase type III [K01915; EC 6.3.1.2]
- BIW12_02885: glutamine synthetase [K01915; EC 6.3.1.2]
- BIW12_07655: sigma-54-dependent Fis family transcriptional regulator [K07713]
- BIW12_15655: acetyl-CoA acetyltransferase [K00626; EC 2.3.1.9]
- BIW12_07760: RNA polymerase sigma-54 factor [K03092]
- BIW12_11460: chemotaxis protein CheR [K00575; EC 2.1.1.80]
- BIW12_11455: hypothetical protein [K03412; EC 3.1.1.61, 3.5.1.44]
- BIW12_06745: cytochrome C552 [K08738]
- BIW12_13920: cytochrome
